Pathway: Starch and sucrose metabolism - Corynebacterium aquatimens
KEGG pathway caqm00500
Organism: Corynebacterium aquatimens (Prokaryotes > Bacteria > Actinomycetota > Corynebacterium)
Derived from the reference map by orthology, which does not show that the pathway is active here.
Class: Metabolism > Carbohydrate metabolism

Trehalose biosynthesis, D-glucose-1P => trehalose (module M00565, partly present):
1. D-Glucose 1-phosphate => ADP-glucose. ATP + D-Glucose 1-phosphate <=> Diphosphate + ADP-glucose (R00948, EC 2.7.7.27). Catalysed by glucose-1-phosphate adenylyltransferase: glgC (CAQUA_07300).
2. ADP-glucose => Amylose. Reaction R02421. No gene is listed for this step.
3. Amylose <=> Starch (R02110, EC 2.4.1.18). Catalysed by 1,4-alpha-glucan branching enzyme: glgB (CAQUA_06850).
4. Starch => Maltodextrin. Starch + n H2O <=> (n+1) Maltodextrin (R11261, EC 3.2.1.68). Catalysed by isoamylase: glgX (CAQUA_04085).
5. Maltodextrin <=> 1-alpha-D-[(1->4)-alpha-D-Glucosyl](n-1)-alpha-D-glucopyranoside (R01824, EC 5.4.99.15). Catalysed by (1->4)-alpha-D-glucan 1-alpha-D-glucosylmutase: treY (CAQUA_04060).
6. 1-alpha-D-[(1->4)-alpha-D-Glucosyl](n-1)-alpha-D-glucopyranoside => alpha,alpha-Trehalose. 1-alpha-D-[(1->4)-alpha-D-Glucosyl](n-1)-alpha-D-glucopyranoside + H2O <=> alpha,alpha-Trehalose + Maltodextrin (R11256, EC 3.2.1.141). Catalysed by maltooligosyltrehalose trehalohydrolase: treZ (CAQUA_04040).

Glycogen degradation, glycogen => glucose-6P (module M00855, partly present):
1. Starch => D-Glucose 1-phosphate. Starch + Orthophosphate <=> Amylose + D-Glucose 1-phosphate (R02111, EC 2.4.1.1). Catalysed by glycogen phosphorylase: malP (CAQUA_04195); 4-alpha-glucanotransferase: malQ (CAQUA_03250).
2. D-Glucose 1-phosphate <=> D-Glucose 6-phosphate (R08639, EC 5.4.2.2). Catalysed by phosphoglucomutase: pgm (CAQUA_02390).

Further reactions:
- D-Glucose 1-phosphate => UDP-glucose. UTP + D-Glucose 1-phosphate <=> Diphosphate + UDP-glucose (R00289, EC 2.7.7.9). Catalysed by UTP--glucose-1-phosphate uridylyltransferase: gtaB (CAQUA_08080).
- D-Glucose => D-Glucose 6-phosphate. ATP + D-Glucose <=> ADP + D-Glucose 6-phosphate (R00299, EC 2.7.1.2). Catalysed by glucokinase: glkA (CAQUA_03825).
- D-Glucose 6-phosphate <=> D-Fructose 6-phosphate (R00771, EC 5.3.1.9). Catalysed by glucose-6-phosphate isomerase: pgi (CAQUA_08225).
- UDP-glucose + D-Glucose 6-phosphate => alpha,alpha'-Trehalose 6-phosphate. UDP-glucose + alpha-D-Glucose 6-phosphate <=> UDP + alpha,alpha'-Trehalose 6-phosphate (R02737, EC 2.4.1.15). Catalysed by trehalose 6-phosphate synthase: otsA (CAQUA_02050).
- alpha,alpha'-Trehalose 6-phosphate => alpha,alpha-Trehalose. alpha,alpha'-Trehalose 6-phosphate + H2O <=> alpha,alpha-Trehalose + Orthophosphate (R02778, EC 3.1.3.12). Catalysed by trehalose 6-phosphate phosphatase: otsB (CAQUA_02045).
- D-Glucose 1-phosphate + ADP-glucose => alpha-Maltose 1-phosphate. ADP-glucose + D-Glucose 1-phosphate <=> ADP + alpha-Maltose 1-phosphate (R11530, EC 2.4.1.342). Catalysed by alpha-maltose-1-phosphate synthase: glgA (CAQUA_07305).
- alpha-Maltose 1-phosphate => Amylose. alpha-Maltose 1-phosphate + Amylose(n) <=> Orthophosphate + Amylose(n+2) (R09994, EC 2.4.99.16). Catalysed by starch synthase (maltosyl-transferring): glgE (CAQUA_06845).
- Cellobiose => D-Glucose. Cellobiose + H2O <=> 2 D-Glucose (R00306, EC 3.2.1.21). Catalysed by beta-glucosidase: bglA (CAQUA_09810).
- Cellodextrin => Cellobiose + D-Glucose. Cellodextrin + (n-2) H2O <=> (n-2) D-Glucose + Cellobiose (R02887, EC 3.2.1.21). Catalysed by beta-glucosidase: bglA.
- Starch <=> Dextrin + Maltose (R02112, EC 3.2.1.1). Catalysed by maltose alpha-D-glucosyltransferase / alpha-amylase: treS (CAQUA_03215).
- Maltose <=> alpha,alpha-Trehalose (R01557, EC 5.4.99.16). Catalysed by maltose alpha-D-glucosyltransferase / alpha-amylase: treS.
- Maltose => D-Glucose + Amylose. Amylose + n D-Glucose <=> n Maltose (R05196, EC 2.4.1.25). Catalysed by 4-alpha-glucanotransferase: malQ.
- Maltodextrin => Maltose. Maltodextrin + H2O <=> Maltose (R11262, EC 3.2.1.1). Catalysed by maltose alpha-D-glucosyltransferase / alpha-amylase: treS.
- Sucrose => D-Glucose + D-Fructose. Sucrose + H2O <=> D-Fructose + D-Glucose (R00801, EC 3.2.1.26). Catalysed by beta-fructofuranosidase: scrB (CAQUA_07310).
- D-Fructose => D-Fructose 6-phosphate. ATP + D-Fructose <=> ADP + D-Fructose 6-phosphate (R00760, EC 2.7.1.4). Catalysed by fructokinase: kdgK (CAQUA_09880).
- Sucrose 6-phosphate => D-Fructose + D-Glucose 6-phosphate. Sucrose 6-phosphate + H2O <=> D-Fructose + D-Glucose 6-phosphate (R03921, EC 3.2.1.26). Catalysed by beta-fructofuranosidase: scrB.
- beta-D-Glucoside => D-Glucose. beta-D-Glucoside + H2O <=> D-Glucose + ROH (R03527, EC 3.2.1.21). Catalysed by beta-glucosidase: bglA.
